Biosynthesis of secondary metabolites in Komagataella pastoris (genes given as their S. cerevisiae orthologs) (part 2 of 6)
Subsystem of ecModel (Yeast-Species-GEMs, ec_Komagataella_pastoris_GEM), a genome-scale metabolic model of Komagataella pastoris (genes given as their S. cerevisiae orthologs). It holds 870 reactions and 230 genes.

reaction | equation | compartment | EC | gene rule | PMID
sedoheptulose 1,7-bisphosphate D-glyceraldehyde-3-phosphate-lyase (No1) | sedoheptulose 1,7-bisphosphate + 0.092593 prot_P14540 → D-erythrose 4-phosphate + dihydroxyacetone phosphate | cytoplasm | - | FBA1 [YKL060C] | -
D-fructose 1-phosphate D-glyceraldehyde-3-phosphate-lyase (reversible) (No1) | D-glyceraldehyde + dihydroxyacetone phosphate + 0.13889 prot_P14540 → D-fructose 1-phosphate | cytoplasm | - | FBA1 [YKL060C] | -
D-fructose 1-phosphate D-glyceraldehyde-3-phosphate-lyase (No1) | D-fructose 1-phosphate + 4.5687e-05 prot_P14540 → D-glyceraldehyde + dihydroxyacetone phosphate | cytoplasm | - | FBA1 [YKL060C] | -
sedoheptulose bisphosphatase (No1) | sedoheptulose 1,7-bisphosphate + 6.6138e-05 prot_P36136 → phosphate + sedoheptulose 7-phosphate | cytoplasm | - | SHB17 [YKR043C] | -
phosphofructokinase (s7p) (No1) | ATP + sedoheptulose 7-phosphate + 7.7809e-07 prot_P16861 → ADP + H+ + sedoheptulose 1,7-bisphosphate | cytoplasm | - | PFK1 [YGR240C] | -
ribulose 5-phosphate 3-epimerase (reversible) (No1) | D-xylulose 5-phosphate + 2.1368e-07 prot_P46969 → D-ribulose 5-phosphate | cytoplasm | - | RPE1 [YJL121C] | -
ribulose 5-phosphate 3-epimerase (No1) | D-ribulose 5-phosphate + 3.9124e-08 prot_P46969 → D-xylulose 5-phosphate | cytoplasm | - | RPE1 [YJL121C] | -
triose-phosphate isomerase (reversible) (No1) | glyceraldehyde 3-phosphate + 1.7944e-10 prot_P00942 → dihydroxyacetone phosphate | cytoplasm | - | TPI1 [YDR050C] | -
phosphopentomutase (reversible) (arm) | ribose-5-phosphate → pmet_r_0907_REV | cytoplasm | - | PGM1 [YKL127W] or PRM15 [YMR278W] | -
phosphopentomutase (reversible) (No1) | 6.9793e-07 prot_P33401 + pmet_r_0907_REV → alpha-D-ribose 1-phosphate(2-) | cytoplasm | - | PGM1 [YKL127W] | -
phosphopentomutase (arm) | alpha-D-ribose 1-phosphate(2-) → pmet_r_0907 | cytoplasm | - | PGM1 [YKL127W] or PRM15 [YMR278W] | -
phosphopentomutase (No1) | 6.9793e-07 prot_P33401 + pmet_r_0907 → ribose-5-phosphate | cytoplasm | - | PGM1 [YKL127W] | -
ribose-5-phosphate isomerase (reversible) (No1) | ribose-5-phosphate + 5.3419e-09 prot_Q12189 → D-ribulose 5-phosphate | cytoplasm | - | RKI1 [YOR095C] | -
phosphopentomutase (No2) | pmet_r_0907 + 1.6057e-06 prot_Q03262 → ribose-5-phosphate | cytoplasm | - | PRM15 [YMR278W] | -
guanosine phosphorylase (reversible) (No1) | alpha-D-ribose 1-phosphate(2-) + guanine + 1.7581e-06 prot_Q05788 → guanosine + phosphate | cytoplasm | - | PNP1 [YLR209C] | -
guanosine phosphorylase (No1) | guanosine + phosphate + 3.171e-07 prot_Q05788 → alpha-D-ribose 1-phosphate(2-) + guanine | cytoplasm | - | PNP1 [YLR209C] | -
inosine phosphorylase (reversible) (No1) | alpha-D-ribose 1-phosphate(2-) + hypoxanthine + 2.1872e-06 prot_Q05788 → inosine + phosphate | cytoplasm | - | PNP1 [YLR209C] | -
inosine phosphorylase (No1) | inosine + phosphate + 9.9206e-09 prot_Q05788 → alpha-D-ribose 1-phosphate(2-) + hypoxanthine | cytoplasm | - | PNP1 [YLR209C] | -
hypoxanthine phosphoribosyltransferase (Hypoxanthine) (No1) | hypoxanthine + PRPP + 1.213e-05 prot_Q04178 → diphosphate + IMP | cytoplasm | - | HPT1 [YDR399W] | -
guanine phosphoribosyltransferase (No1) | guanine + PRPP + 3.6216e-06 prot_Q04178 → diphosphate + GMP | cytoplasm | - | HPT1 [YDR399W] | -
phosphopentomutase (reversible) (No2) | 1.6057e-06 prot_Q03262 + pmet_r_0907_REV → alpha-D-ribose 1-phosphate(2-) | cytoplasm | - | PRM15 [YMR278W] | -
phosphomannomutase (reversible) (No1) | D-mannose 6-phosphate + 2.0591e-06 prot_P07283 → D-mannose 1-phosphate | cytoplasm | - | SEC53 [YFL045C] | -
mannose-1-phosphate guanylyltransferase (No1) | D-mannose 1-phosphate + GTP + H+ + 1.418e-06 prot_P41940 → diphosphate + GDP-alpha-D-mannose | cytoplasm | - | PSA1 [YDL055C] | -
phosphomannomutase (No1) | D-mannose 1-phosphate + 6.3131e-05 prot_P07283 → D-mannose 6-phosphate | cytoplasm | - | SEC53 [YFL045C] | -
phosphoglucomutase (No1) | D-glucose 6-phosphate + 6.9793e-07 prot_P33401 → D-glucose 1-phosphate | cytoplasm | - | PGM1 [YKL127W] | -
phosphoglucomutase (reversible) (No1) | D-glucose 1-phosphate + 6.9793e-07 prot_P33401 → D-glucose 6-phosphate | cytoplasm | - | PGM1 [YKL127W] | -
tryptophan transaminase (No1) | 2-oxoglutarate + L-tryptophan + 7.9365e-07 prot_P53090 → indole-3-pyruvate + L-glutamate | cytoplasm | - | ARO8 [YGL202W] | -
indole-3-pyruvate decarboxylase (No1) | H+ + indole-3-pyruvate + 5.144e-05 prot_Q07471 → CO2 + indol-3-ylacetaldehyde | cytoplasm | - | THI3 [YDL080C] | -
aldehyde dehydrogenase (tryptophol, NAD) (arm) | H+ + indol-3-ylacetaldehyde + NADH → pmet_r_0186 | cytoplasm | - | ADH3 [YMR083W] or SFA1 [YDL168W] | -
aldehyde dehydrogenase (tryptophol, NAD) (No1) | 1.6876e-07 prot_P07246 + pmet_r_0186 → NAD + tryptophol | cytoplasm | - | ADH3 [YMR083W] | -
aldehyde dehydrogenase (tryptophol, NAD) (No2) | 1.2626e-09 prot_P32771 + pmet_r_0186 → NAD + tryptophol | cytoplasm | - | SFA1 [YDL168W] | -
2-aminoadipate transaminase (arm) | 2-oxoadipic acid + L-glutamate → pmet_r_0018 | cytoplasm | - | YER152C or ARO8 [YGL202W] or BNA3 [YJL060W] | -
2-aminoadipate transaminase (No1) | pmet_r_0018 + 1.8038e-07 prot_P10356 → 2-oxoglutarate + L-2-aminoadipate | cytoplasm | - | YER152C | -
aspartate transaminase (arm) | 2-oxoglutarate + L-aspartate → pmet_r_0216 | cytoplasm | - | AAT2 [YLR027C] or AAT1 [YKL106W] | -
aspartate transaminase (No1) | pmet_r_0216 + 5.2411e-07 prot_P23542 → L-glutamate + oxaloacetate | cytoplasm | - | AAT2 [YLR027C] | -
glutamate decarboxylase (No1) | H+ + L-glutamate + 4.6874e-06 prot_Q04792 → CO2 + gamma-aminobutyrate | cytoplasm | - | GAD1 [YMR250W] | -
glutamyl-tRNA synthetase (No1) | ATP + L-glutamate + tRNA(Glu) + 0.00012626 prot_P46655 → AMP + diphosphate + Glu-tRNA(Glu) | cytoplasm | - | GUS1 [YGL245W] | -
histidinol-phosphate transaminase (No1) | 3-(imidazol-4-yl)-2-oxopropyl dihydrogen phosphate + L-glutamate + 8.9606e-08 prot_P07172 → 2-oxoglutarate + L-histidinol phosphate | cytoplasm | - | HIS5 [YIL116W] | -
glutamate synthase (NADH2) (No1) | 2-oxoglutarate + H+ + L-glutamine + NADH + 3.9683e-06 prot_Q12680 → 2 L-glutamate + NAD | cytoplasm | - | GLT1 [YDL171C] | -
saccharopine dehydrogenase (NADP, L-glutamate forming) (No1) | H+ + L-allysine + L-glutamate + NADPH + 8.4748e-07 prot_P38999 → H2O + L-saccharopine + NADP(+) | cytoplasm | - | LYS9 [YNR050C] | -
saccharopine dehydrogenase (NAD, L-lysine forming) (No1) | H2O + L-saccharopine + NAD + 1.4775e-05 prot_P38998 → 2-oxoglutarate + H+ + L-lysine + NADH | cytoplasm | - | LYS1 [YIR034C] | -
isoleucine transaminase (No1) | 2-oxoglutarate + L-isoleucine + 2.584e-07 prot_P38891 → (S)-3-methyl-2-oxopentanoate + L-glutamate | cytoplasm | - | BAT1 [YHR208W] | -
3-methyl-2-oxopentanoate decarboxylase (No1) | (S)-3-methyl-2-oxopentanoate + H+ + 3.7037e-08 prot_Q07471 → 2-methylbutanal + CO2 | cytoplasm | - | THI3 [YDL080C] | -
aldehyde dehydrogenase (2-methylbutanol, NAD) (arm) | 2-methylbutanal + H+ + NADH → pmet_r_0166 | cytoplasm | - | ADH3 [YMR083W] or SFA1 [YDL168W] | -
aldehyde dehydrogenase (2-methylbutanol, NAD) (No1) | 1.6876e-07 prot_P07246 + pmet_r_0166 → 2-methylbutanol + NAD | cytoplasm | - | ADH3 [YMR083W] | -
aldehyde dehydrogenase (2-methylbutanol, NAD) (No2) | pmet_r_0166 + 1.2626e-09 prot_P32771 → 2-methylbutanol + NAD | cytoplasm | - | SFA1 [YDL168W] | -
aldehyde dehydrogenase (2-methylbutanol, NADP) (arm) | 2-methylbutanal + H+ + NADPH → pmet_r_0168 | cytoplasm | - | ADH7 [YCR105W] or GCY1 [YOR120W] | -
aldehyde dehydrogenase (2-methylbutanol, NADP) (No1) | pmet_r_0168 + 1.7581e-06 prot_P25377 → 2-methylbutanol + NADP(+) | cytoplasm | - | ADH7 [YCR105W] | -
isocitrate dehydrogenase (NADP) (No1) | isocitrate + NADP(+) + 1.0893e-06 prot_P21954 → 2-oxoglutarate + CO2 + NADPH | cytoplasm | - | IDP1 [YDL066W] | -
L-erythro-4-hydroxyglutamate:2-oxoglutarate aminotransferase (No1) | 2-oxoglutarate + erythro-4-hydroxy-L-glutamic acid + 8.6266e-07 prot_P23542 → 4-hydroxy-2-oxoglutarate + L-glutamate | cytoplasm | - | AAT2 [YLR027C] | -
tyrosine transaminase (No1) | 3-(4-hydroxyphenyl)pyruvate + L-glutamate + 2.3148e-07 prot_P53090 → 2-oxoglutarate + L-tyrosine | cytoplasm | - | ARO8 [YGL202W] | -
leucine transaminase (No1) | 2-oxoglutarate + L-leucine + 3.0933e-07 prot_P38891 → 4-methyl-2-oxopentanoate + L-glutamate | cytoplasm | - | BAT1 [YHR208W] | -
leucine transaminase (reversible) (No1) | 4-methyl-2-oxopentanoate + L-glutamate + 2.584e-07 prot_P38891 → 2-oxoglutarate + L-leucine | cytoplasm | - | BAT1 [YHR208W] | -
ornithine transaminase (No1) | 2-oxoglutarate + ornithine + 0.0083417 prot_P07991 → L-glutamate + L-glutamic 5-semialdehyde | cytoplasm | - | CAR2 [YLR438W] | -
aspartate transaminase (reversible) (arm) | L-glutamate + oxaloacetate → pmet_r_0216_REV | cytoplasm | - | AAT2 [YLR027C] or AAT1 [YKL106W] | -
aspartate transaminase (reversible) (No1) | 4.1459e-07 prot_P23542 + pmet_r_0216_REV → 2-oxoglutarate + L-aspartate | cytoplasm | - | AAT2 [YLR027C] | -
phenylalanine transaminase (No1) | 2-oxoglutarate + L-phenylalanine + 2.3148e-07 prot_P53090 → keto-phenylpyruvate + L-glutamate | cytoplasm | - | ARO8 [YGL202W] | -
tryptophan transaminase (No1) | keto-phenylpyruvate + L-tryptophan + 7.9365e-07 prot_P38840 → indole-3-pyruvate + L-phenylalanine | cytoplasm | - | ARO9 [YHR137W] | -
phenylalanine transaminase (No1) | L-phenylalanine + pyruvate + 2.3148e-07 prot_P38840 → keto-phenylpyruvate + L-alanine | cytoplasm | - | ARO9 [YHR137W] | -
phenylalanine transaminase (reversible) (No1) | keto-phenylpyruvate + L-glutamate + 2.3148e-07 prot_P53090 → 2-oxoglutarate + L-phenylalanine | cytoplasm | - | ARO8 [YGL202W] | -
valine transaminase (No1) | 2-oxoglutarate + L-valine + 2.2474e-07 prot_P38891 → 3-methyl-2-oxobutanoate + L-glutamate | cytoplasm | - | BAT1 [YHR208W] | -
3-methyl-2-oxobutanoate decarboxylase (No1) | 3-methyl-2-oxobutanoate + H+ + 3.7037e-08 prot_Q07471 → CO2 + isobutyraldehyde | cytoplasm | - | THI3 [YDL080C] | -
aldehyde dehydrogenase (isobutyl alcohol, NAD) (arm) | H+ + isobutyraldehyde + NADH → pmet_r_0182 | cytoplasm | - | ADH3 [YMR083W] or SFA1 [YDL168W] | -
aldehyde dehydrogenase (isobutyl alcohol, NAD) (No1) | 1.6876e-07 prot_P07246 + pmet_r_0182 → isobutanol + NAD | cytoplasm | - | ADH3 [YMR083W] | -
aldehyde dehydrogenase (isobutyl alcohol, NAD) (No2) | 1.2626e-09 prot_P32771 + pmet_r_0182 → isobutanol + NAD | cytoplasm | - | SFA1 [YDL168W] | -
aldehyde dehydrogenase (isobutyl alcohol, NADP) (No1) | H+ + isobutyraldehyde + NADPH + 1.7581e-06 prot_P25377 → isobutanol + NADP(+) | cytoplasm | - | ADH7 [YCR105W] | -
prephenate dehydrogenase (NADP) (No1) | NADP(+) + prephenate + 1.0562e-05 prot_P20049 → 3-(4-hydroxyphenyl)pyruvate + CO2 + NADPH | cytoplasm | - | TYR1 [YBR166C] | -
tyrosine transaminase (No1) | 3-(4-hydroxyphenyl)pyruvate + L-alanine + 1.8038e-07 prot_P38840 → L-tyrosine + pyruvate | cytoplasm | - | ARO9 [YHR137W] | -
tyrosine transaminase (reversible) (No1) | 2-oxoglutarate + L-tyrosine + 5.5556e-07 prot_P53090 → 3-(4-hydroxyphenyl)pyruvate + L-glutamate | cytoplasm | - | ARO8 [YGL202W] | -
isoleucine transaminase (reversible) (No1) | (S)-3-methyl-2-oxopentanoate + L-glutamate + 2.584e-07 prot_P38891 → 2-oxoglutarate + L-isoleucine | cytoplasm | - | BAT1 [YHR208W] | -
2-aminoadipate transaminase (reversible) (arm) | 2-oxoglutarate + L-2-aminoadipate → pmet_r_0018_REV | cytoplasm | - | YER152C or ARO8 [YGL202W] or BNA3 [YJL060W] | -
2-aminoadipate transaminase (reversible) (No1) | 9.992e-07 prot_P10356 + pmet_r_0018_REV → 2-oxoadipic acid + L-glutamate | cytoplasm | - | YER152C | -
valine transaminase (reversible) (No1) | 3-methyl-2-oxobutanoate + L-glutamate + 2.584e-07 prot_P38891 → 2-oxoglutarate + L-valine | cytoplasm | - | BAT1 [YHR208W] | -
2-aminoadipate transaminase (reversible) (No2) | 9.992e-07 prot_P53090 + pmet_r_0018_REV → 2-oxoadipic acid + L-glutamate | cytoplasm | - | ARO8 [YGL202W] | -
2-aminoadipate transaminase (reversible) (No3) | 3.6216e-05 prot_P47039 + pmet_r_0018_REV → 2-oxoadipic acid + L-glutamate | cytoplasm | - | BNA3 [YJL060W] | -
tyrosine transaminase (reversible) (No1) | L-tyrosine + pyruvate + 5.5556e-07 prot_P38840 → 3-(4-hydroxyphenyl)pyruvate + L-alanine | cytoplasm | - | ARO9 [YHR137W] | -
alanine glyoxylate aminotransferase (No1) | glyoxylate + L-alanine + 2.1204e-06 prot_P43567 → L-glycine + pyruvate | cytoplasm | - | AGX1 [YFL030W] | -
phosphoribosylglycinamidine synthetase (No1) | 5-phosphoribosylamine + ATP + L-glycine + 3.9683e-05 prot_P07244 → 5-phospho-ribosyl-glycineamide + ADP + H+ + phosphate | cytoplasm | - | ADE57 [YGL234W] | -
pyruvate decarboxylase (No1) | H+ + pyruvate + 5.7156e-07 prot_Q07471 → acetaldehyde + CO2 | cytoplasm | - | THI3 [YDL080C] | -
acetaldehyde condensation (No1) | 2 acetaldehyde + 3.7037e-08 prot_Q07471 → (R)-acetoin | cytoplasm | - | THI3 [YDL080C] | -
pyruvate decarboxylase (acetoin-forming) (No1) | acetaldehyde + H+ + pyruvate + 5.7156e-07 prot_Q07471 → (R)-acetoin + CO2 | cytoplasm | - | THI3 [YDL080C] | -
alcohol dehydrogenase, (acetaldehyde to ethanol) (No1) | acetaldehyde + H+ + NADH + 7.9365e-08 prot_P07246 → ethanol + NAD | cytoplasm | - | ADH3 [YMR083W] | -
alcohol dehydrogenase (ethanol to acetaldehyde) (No1) | ethanol + NAD + 9.2593e-08 prot_P07246 → acetaldehyde + H+ + NADH | cytoplasm | - | ADH3 [YMR083W] | -
acetaldehyde dehydrogenase (arm) | acetaldehyde + H2O + NAD → pmet_r_2116 | cytoplasm | - | HFD1 [YMR110C] or ALD2 [YMR170C] or ALD5 [YER073W] | -
acetaldehyde dehydrogenase (No1) | 1.1574e-06 prot_Q04458 + pmet_r_2116 → acetate + H+ + NADH | cytoplasm | - | HFD1 [YMR110C] | -
acetaldehyde dehydrogenase (No2) | 1.1574e-06 prot_P47771 + pmet_r_2116 → acetate + H+ + NADH | cytoplasm | - | ALD2 [YMR170C] | -
acetaldehyde dehydrogenase (No3) | 7.7375e-06 prot_P40047 + pmet_r_2116 → acetate + H+ + NADH | cytoplasm | - | ALD5 [YER073W] | -
phenylalanine transaminase (reversible) (No1) | keto-phenylpyruvate + L-alanine + 1.8038e-07 prot_P38840 → L-phenylalanine + pyruvate | cytoplasm | - | ARO9 [YHR137W] | -
argininosuccinate synthase (No1) | ATP + L-aspartate + L-citrulline + 1.6101e-05 prot_P22768 → (N(omega)-L-arginino)succinic acid + AMP + diphosphate + H+ | cytoplasm | - | ARG1 [YOL058W] | -
argininosuccinate lyase (No1) | (N(omega)-L-arginino)succinic acid + 2.7503e-05 prot_P38707 → fumarate + L-arginine | cytoplasm | - | DED81 [YHR019C] | -
fumarase, cytoplasmic (No1) | fumarate + H2O + 2.4155e-07 prot_P08417 → (S)-malate | cytoplasm | - | FUM1 [YPL262W] | -
fumarase, cytoplasmic (reversible) (No1) | (S)-malate + 6.0386e-07 prot_P08417 → fumarate + H2O | cytoplasm | - | FUM1 [YPL262W] | -
adenylosuccinate lyase (reversible) (No1) | AMP + fumarate + 9.5785e-05 prot_Q05911 → adenylo-succinate | cytoplasm | - | ADE13 [YLR359W] | -
adenylosuccinate lyase (No1) | adenylo-succinate + 3.7037e-05 prot_Q05911 → AMP + fumarate | cytoplasm | - | ADE13 [YLR359W] | -
argininosuccinate lyase (reversible) (No1) | fumarate + L-arginine + 2.7503e-05 prot_P38707 → (N(omega)-L-arginino)succinic acid | cytoplasm | - | DED81 [YHR019C] | -
argininosuccinate synthase (reversible) (No1) | (N(omega)-L-arginino)succinic acid + AMP + diphosphate + H+ + 1.6101e-05 prot_P22768 → ATP + L-aspartate + L-citrulline | cytoplasm | - | ARG1 [YOL058W] | -
asparagine synthase (glutamine-hydrolysing) (No1) | ATP + H2O + L-aspartate + L-glutamine + 4.5687e-05 prot_P49089 → AMP + diphosphate + H+ + L-asparagine + L-glutamate | cytoplasm | - | ASN1 [YPR145W] | -
L-asparaginase (No1) | H2O + L-asparagine + 4.8554e-08 prot_P38986 → ammonium + L-aspartate | cytoplasm | - | ASP1 [YDR321W] | -
aspartate kinase (No1) | ATP + L-aspartate + 1.1338e-06 prot_P10869 → 4-phospho-L-aspartate + ADP | cytoplasm | - | HOM3 [YER052C] | -
aspartate-semialdehyde dehydrogenase (No1) | 4-phospho-L-aspartate + H+ + NADPH + 8.4175e-07 prot_P13663 → L-aspartate 4-semialdehyde + NADP(+) + phosphate | cytoplasm | - | HOM2 [YDR158W] | -
homoserine dehydrogenase (NADH) (No1) | H+ + L-aspartate 4-semialdehyde + NADH + 1.2302e-05 prot_P31116 → L-homoserine + NAD | cytoplasm | - | HOM6 [YJR139C] | -
homoserine kinase (No1) | ATP + L-homoserine + 6.8083e-06 prot_P17423 → ADP + H+ + O-phospho-L-homoserine | cytoplasm | - | THR1 [YHR025W] | -
threonine synthase (No1) | H2O + O-phospho-L-homoserine + 6.8083e-08 prot_P16120 → L-threonine + phosphate | cytoplasm | - | THR4 [YCR053W] | -
threonine aldolase (No1) | L-threonine + 6.4599e-06 prot_P37303 → acetaldehyde + L-glycine | cytoplasm | - | GLY1 [YEL046C] | -
homoserine dehydrogenase (NADP) (No1) | H+ + L-aspartate 4-semialdehyde + NADPH + 1.2302e-05 prot_P31116 → L-homoserine + NADP(+) | cytoplasm | - | HOM6 [YJR139C] | -
arginase (No1) | H2O + L-arginine + 2.4539e-07 prot_P00812 → ornithine + urea | cytoplasm | - | CAR1 [YPL111W] | -
ornithine carbamoyltransferase (No1) | carbamoyl phosphate + ornithine + 8.1699e-08 prot_P05150 → H+ + L-citrulline + phosphate | cytoplasm | - | ARG3 [YJL088W] | -
ornithine decarboxylase (No1) | H+ + ornithine + 3.5704e-06 prot_P08432 → CO2 + putrescine | cytoplasm | - | SPE1 [YKL184W] | -
aspartate transaminase (reversible) (No2) | 4.1459e-07 prot_Q01802 + pmet_r_0216_REV → 2-oxoglutarate + L-aspartate | cytoplasm | - | AAT1 [YKL106W] | -
aldehyde dehydrogenase (2-methylbutanol, NADP) (No2) | 1.3741e-05 prot_P14065 + pmet_r_0168 → 2-methylbutanol + NADP(+) | cytoplasm | - | GCY1 [YOR120W] | -
histidinol-phosphatase (No1) | H2O + L-histidinol phosphate + 1.298e-07 prot_P38635 → L-histidinol + phosphate | cytoplasm | - | HIS2 [YFR025C] | -
histidinol dehydrogenase (No1) | H2O + L-histidinol + 2 NAD + 7.9365e-06 prot_P00815 → 3 H+ + L-histidine + 2 NADH | cytoplasm | - | HIS4 [YCL030C] | -
phosphoenolpyruvate carboxykinase (No1) | ATP + oxaloacetate + 7.3099e-06 prot_P10963 → ADP + CO2 + phosphoenolpyruvate | cytoplasm | - | PCK1 [YKR097W] | -
3-phosphoshikimate 1-carboxyvinyltransferase (No1) | 3-phosphoshikimic acid + phosphoenolpyruvate + 2.7778e-06 prot_P08566 → 5-O-(1-carboxyvinyl)-3-phosphoshikimic acid + phosphate | cytoplasm | - | ARO1 [YDR127W] | -
chorismate synthase (No1) | 5-O-(1-carboxyvinyl)-3-phosphoshikimic acid + 0.00031928 prot_P28777 → chorismate + phosphate | cytoplasm | - | ARO2 [YGL148W] | -
anthranilate synthase (No1) | chorismate + L-glutamine + 7.2527e-07 prot_P00899 + 7.2527e-07 prot_P00937 → anthranilate + H+ + L-glutamate + pyruvate | cytoplasm | - | TRP2 [YER090W] and TRP3 [YKL211C] | -
chorismate mutase (No1) | chorismate + 7.5896e-10 prot_P32178 → prephenate | cytoplasm | - | ARO7 [YPR060C] | -
prephenate dehydratase (No1) | H+ + prephenate + 1.4378e-07 prot_P32452 → CO2 + H2O + keto-phenylpyruvate | cytoplasm | - | PHA2 [YNL316C] | -
pyruvate kinase (No1) | ADP + H+ + phosphoenolpyruvate + 8.6697e-08 prot_P52489 → ATP + pyruvate | cytoplasm | - | PYK2 [YOR347C] | -
enolase (reversible) (No1) | H2O + phosphoenolpyruvate + 8.1531e-06 prot_P0CX11 → 2-phospho-D-glyceric acid | cytoplasm | - | ERR2 [YPL281C] | -
phosphoglycerate mutase (reversible) (arm) | 2-phospho-D-glyceric acid → pmet_r_0893_REV | cytoplasm | - | YOR283W or GPM1 [YKL152C] | -
phosphoglycerate mutase (reversible) (No1) | 3.5162e-11 prot_Q12040 + pmet_r_0893_REV → 3-phosphonato-D-glycerate(3-) | cytoplasm | - | YOR283W | -
phosphoglycerate kinase (reversible) (No1) | 3-phosphonato-D-glycerate(3-) + ATP + 3.0325e-07 prot_P00560 → 1,3-bisphospho-D-glycerate + ADP | cytoplasm | - | PGK1 [YCR012W] | -
glyceraldehyde-3-phosphate dehydrogenase (reversible) (No1) | 1,3-bisphospho-D-glycerate + H+ + NADH + 3.7742e-06 prot_P00358 → glyceraldehyde 3-phosphate + NAD + phosphate | cytoplasm | - | TDH2 [YJR009C] | -
phosphoglycerate mutase (reversible) (No2) | 8.6806e-08 prot_P00950 + pmet_r_0893_REV → 3-phosphonato-D-glycerate(3-) | cytoplasm | - | GPM1 [YKL152C] | -
aspartate transaminase (No2) | pmet_r_0216 + 5.2411e-07 prot_Q01802 → L-glutamate + oxaloacetate | cytoplasm | - | AAT1 [YKL106W] | -
L-aminoadipate-semialdehyde dehydrogenase (NADPH) (No1) | ATP + H+ + L-2-aminoadipate + NADPH + 4.2088e-06 prot_P07702 + 4.2088e-06 prot_P50113 → AMP + diphosphate + L-allysine + NADP(+) | cytoplasm | - | LYS2 [YBR115C] and LYS5 [YGL154C] | -
2-aminoadipate transaminase (No2) | pmet_r_0018 + 2.3148e-07 prot_P53090 → 2-oxoglutarate + L-2-aminoadipate | cytoplasm | - | ARO8 [YGL202W] | -
2-aminoadipate transaminase (No3) | pmet_r_0018 + 1.8038e-07 prot_P47039 → 2-oxoglutarate + L-2-aminoadipate | cytoplasm | - | BNA3 [YJL060W] | -
ATP phosphoribosyltransferase (No1) | ATP + PRPP + 0.00010288 prot_P00498 → 5-phosphoribosyl-ATP + diphosphate | cytoplasm | - | HIS1 [YER055C] | -
phosphoribosyl-ATP pyrophosphatase (No1) | 5-phosphoribosyl-ATP + H2O + 7.9365e-06 prot_P00815 → 1-(5-phosphoribosyl)-5'-AMP + diphosphate + H+ | cytoplasm | - | HIS4 [YCL030C] | -
phosphoribosyl-AMP cyclohydrolase (No1) | 1-(5-phosphoribosyl)-5'-AMP + H2O + 7.9365e-06 prot_P00815 → 1-(5-phospho-D-ribosyl)-5-[(5-phospho-D-ribosylamino)methylideneamino]imidazole-4-carboxamide | cytoplasm | - | HIS4 [YCL030C] | -
1-(5-phosphoribosyl)-5-[(5-phosphoribosylamino)methylideneamino)imidazole-4-carboxamide isomerase (No1) | 1-(5-phospho-D-ribosyl)-5-[(5-phospho-D-ribosylamino)methylideneamino]imidazole-4-carboxamide + 8.6806e-06 prot_P40545 → 5-[(5-phospho-1-deoxy-D-ribulos-1-ylamino)methylideneamino]-1-(5-phospho-D-ribosyl)imidazole-4-carboxamide | cytoplasm | - | HIS6 [YIL020C] | -
Imidazole-glycerol-3-phosphate synthase (No1) | 5-[(5-phospho-1-deoxy-D-ribulos-1-ylamino)methylideneamino]-1-(5-phospho-D-ribosyl)imidazole-4-carboxamide + L-glutamine + 2.0129e-06 prot_P33734 → AICAR + D-erythro-1-(imidazol-4-yl)glycerol 3-phosphate + H+ + L-glutamate | cytoplasm | - | HIS7 [YBR248C] | -
imidazoleglycerol-phosphate dehydratase (No1) | D-erythro-1-(imidazol-4-yl)glycerol 3-phosphate + 2.7778e-07 prot_P06633 → 3-(imidazol-4-yl)-2-oxopropyl dihydrogen phosphate + H2O | cytoplasm | - | HIS3 [YOR202W] | -
phosphoribosylpyrophosphate amidotransferase (No1) | H2O + L-glutamine + PRPP + 1.3355e-07 prot_P04046 → 5-phosphoribosylamine + diphosphate + L-glutamate | cytoplasm | - | ADE4 [YMR300C] | -
phosphoribosylpyrophosphate synthetase (No2) | pmet_r_0916 + 0.00042088 prot_P32895 + 0.00042088 prot_P38689 → AMP + H+ + PRPP | cytoplasm | - | PRS1 [YKL181W] and PRS3 [YHL011C] | -
phosphoribosylpyrophosphate synthetase (No3) | pmet_r_0916 + 0.00042088 prot_P38063 + 0.00042088 prot_Q12265 → AMP + H+ + PRPP | cytoplasm | - | PRS4 [YBL068W] and PRS5 [YOL061W] | -
acetyl-CoA C-acetyltransferase (No1) | 2 acetyl-CoA + 0.00026455 prot_P41338 → acetoacetyl-CoA + CoA | cytoplasm | - | ERG10 [YPL028W] | -
hydroxymethylglutaryl CoA synthase (No1) | acetoacetyl-CoA + acetyl-CoA + H2O + 6.0386e-05 prot_P54839 → 3-hydroxy-3-methylglutaryl-CoA + CoA + H+ | cytoplasm | - | ERG13 [YML126C] | -
hydroxymethylglutaryl CoA reductase (No1) | 3-hydroxy-3-methylglutaryl-CoA + 2 H+ + 2 NADPH + 0.012077 prot_P12683 → (R)-mevalonate + CoA + 2 NADP(+) | cytoplasm | - | HMG1 [YML075C] | -
mevalonate kinase (atp) (No1) | (R)-mevalonate + ATP + 1.8408e-06 prot_P07277 → (R)-5-phosphomevalonic acid + ADP + H+ | cytoplasm | - | ERG12 [YMR208W] | -
phosphomevalonate kinase (No1) | (R)-5-phosphomevalonic acid + ATP + 8.1699e-05 prot_P24521 → (R)-5-diphosphomevalonic acid + ADP | cytoplasm | - | ERG8 [YMR220W] | -
mevalonate pyrophoshate decarboxylase (No1) | (R)-5-diphosphomevalonic acid + ATP + 4.7081e-05 prot_P32377 → ADP + CO2 + isopentenyl diphosphate + phosphate | cytoplasm | - | MVD1 [YNR043W] | -
dimethylallyltranstransferase (No1) | isopentenyl diphosphate + prenyl diphosphate(3-) + 8.2919e-06 prot_P08524 → diphosphate + geranyl diphosphate | cytoplasm | - | ERG20 [YJL167W] | -
geranyltranstransferase (No1) | geranyl diphosphate + isopentenyl diphosphate + 6.3857e-06 prot_P08524 → farnesyl diphosphate + diphosphate | cytoplasm | - | ERG20 [YJL167W] | -
farnesyltranstransferase (No1) | farnesyl diphosphate + isopentenyl diphosphate + 3.5251e-07 prot_Q12051 → geranylgeranyl diphosphate + diphosphate | cytoplasm | - | BTS1 [YPL069C] | -
squalene synthase (No1) | 2 farnesyl diphosphate + H+ + NADPH + 0.00016835 prot_P29704 → 2 diphosphate + NADP(+) + squalene | cytoplasm | - | ERG9 [YHR190W] | -
isopentenyl-diphosphate D-isomerase (No1) | isopentenyl diphosphate + 9.2902e-09 prot_P15496 → prenyl diphosphate(3-) | cytoplasm | - | IDI1 [YPL117C] | -
isopentenyl-diphosphate D-isomerase (reversible) (No1) | prenyl diphosphate(3-) + 9.2902e-09 prot_P15496 → isopentenyl diphosphate | cytoplasm | - | IDI1 [YPL117C] | -
mevalonate kinase (ctp) (No1) | (R)-mevalonate + CTP + 1.9317e-06 prot_P07277 → (R)-5-phosphomevalonic acid + CDP + H+ | cytoplasm | - | ERG12 [YMR208W] | -
nucleoside diphosphate kinase (No1) | ATP + CDP + 1.3323e-07 prot_P36010 → ADP + CTP | cytoplasm | - | YNK1 [YKL067W] | -
mevalonate kinase (gtp) (No1) | (R)-mevalonate + GTP + 1.9317e-06 prot_P07277 → (R)-5-phosphomevalonic acid + GDP + H+ | cytoplasm | - | ERG12 [YMR208W] | -
mevalonate kinase (UTP) (No1) | (R)-mevalonate + UTP + 1.9317e-06 prot_P07277 → (R)-5-phosphomevalonic acid + H+ + UDP | cytoplasm | - | ERG12 [YMR208W] | -
acetyl-CoA C-acetyltransferase (reversible) (No1) | acetoacetyl-CoA + CoA + 5.5556e-11 prot_P41338 → 2 acetyl-CoA | cytoplasm | - | ERG10 [YPL028W] | -
acetyl-CoA carboxylase, reaction (No1) | acetyl-CoA + ATP + bicarbonate + 0.00022584 prot_Q00955 + 0.00022584 prot_P48445 → ADP + H+ + malonyl-CoA + phosphate | cytoplasm | - | BPL1 [YDL141W] and ACC1 [YNR016C] | -
malate synthase (No1) | acetyl-CoA + glyoxylate + H2O + 1.7253e-06 prot_P30952 → (S)-malate + CoA + H+ | cytoplasm | - | MLS1 [YNL117W] | -
shikimate kinase (No1) | ATP + shikimate + 6.4901e-07 prot_P08566 → 3-phosphoshikimic acid + ADP + H+ | cytoplasm | - | ARO1 [YDR127W] | -
3-deoxy-D-arabino-heptulosonate 7-phosphate synthetase (No2) | 2.2769e-06 prot_P14843 + pmet_r_0042 → 7-phospho-2-dehydro-3-deoxy-D-arabino-heptonic acid + phosphate | cytoplasm | - | ARO3 [YDR035W] | -
phosphoglycerate mutase (No2) | 8.6806e-08 prot_P00950 + pmet_r_0893 → 2-phospho-D-glyceric acid | cytoplasm | - | GPM1 [YKL152C] | -
adenylate kinase (arm) | AMP + ATP → pmet_r_0148 | cytoplasm | - | FAP7 [YDL166C] or ADK1 [YDR226W] | -
adenylate kinase (No1) | pmet_r_0148 + 3.1584e-07 prot_Q12055 → 2 ADP | cytoplasm | - | FAP7 [YDL166C] | -
adenylate kinase (No2) | pmet_r_0148 + 3.1584e-07 prot_P07170 → 2 ADP | cytoplasm | - | ADK1 [YDR226W] | -
adenylate kinase (No1) | AMP [mitochondrion] + ATP [mitochondrion] + 2.3742e-06 prot_P26364 [cytoplasm] → 2 ADP [mitochondrion] | several | - | ADK2 [YER170W] | -
adenylate kinase (GTP) (No1) | AMP [mitochondrion] + GTP [mitochondrion] + 2.3742e-06 prot_P26364 [cytoplasm] → ADP [mitochondrion] + GDP [mitochondrion] | several | - | ADK2 [YER170W] | -
mitochondrial alcohol dehydrogenase (No1) | acetaldehyde [mitochondrion] + H+ [mitochondrion] + NADH [mitochondrion] + 7.9365e-08 prot_P07246 [cytoplasm] → ethanol [mitochondrion] + NAD [mitochondrion] | several | - | ADH3 [YMR083W] | -
aldehyde dehydrogenase (2-methylbutanol, NAD) (No1) | 2-methylbutanal [mitochondrion] + H+ [mitochondrion] + NADH [mitochondrion] + 1.6876e-07 prot_P07246 [cytoplasm] → 2-methylbutanol [mitochondrion] + NAD [mitochondrion] | several | - | ADH3 [YMR083W] | -
aldehyde dehydrogenase (2-phenylethanol, NAD) (arm) | H+ + NADH + phenylacetaldehyde → pmet_r_0169 | cytoplasm | - | ADH3 [YMR083W] or SFA1 [YDL168W] | -
aldehyde dehydrogenase (2-phenylethanol, NAD) (No1) | 1.6876e-07 prot_P07246 + pmet_r_0169 → 2-phenylethanol + NAD | cytoplasm | - | ADH3 [YMR083W] | -
aldehyde dehydrogenase (2-phenylethanol, NAD) (No2) | 1.2626e-09 prot_P32771 + pmet_r_0169 → 2-phenylethanol + NAD | cytoplasm | - | SFA1 [YDL168W] | -
aldehyde dehydrogenase (2-phenylethanol, NAD) (No1) | H+ [mitochondrion] + NADH [mitochondrion] + phenylacetaldehyde [mitochondrion] + 1.6876e-07 prot_P07246 [cytoplasm] → 2-phenylethanol [mitochondrion] + NAD [mitochondrion] | several | - | ADH3 [YMR083W] | -
aldehyde dehydrogenase (2-phenylethanol, NADP) (No1) | H+ + NADPH + phenylacetaldehyde + 1.7581e-06 prot_P25377 → 2-phenylethanol + NADP(+) | cytoplasm | - | ADH7 [YCR105W] | -
aldehyde dehydrogenase (3-aminopropanal, NAD) (arm) | 3-aminopropanal + H2O + NAD → pmet_r_0172 | cytoplasm | - | HFD1 [YMR110C] or ALD2 [YMR170C] | -
aldehyde dehydrogenase (3-aminopropanal, NAD) (No1) | pmet_r_0172 + 1.1574e-06 prot_Q04458 → beta-alanine + 2 H+ + NADH | cytoplasm | - | HFD1 [YMR110C] | -
pantothenate synthase (No1) | (R)-pantoate + ATP + beta-alanine + 1.2513e-05 prot_P24384 → (R)-pantothenate + AMP + diphosphate + H+ | cytoplasm | - | PRP22 [YER013W] | -
aldehyde dehydrogenase (3-aminopropanal, NAD) (No2) | pmet_r_0172 + 1.1574e-06 prot_P47771 → beta-alanine + 2 H+ + NADH | cytoplasm | - | ALD2 [YMR170C] | -
aldehyde dehydrogenase (acetylaldehyde, NAD) (No1) | acetaldehyde [mitochondrion] + H2O [mitochondrion] + NAD [mitochondrion] + 7.7375e-06 prot_P40047 [cytoplasm] → acetate [mitochondrion] + 2 H+ [mitochondrion] + NADH [mitochondrion] | several | - | ALD5 [YER073W] | -
aldehyde dehydrogenase (indole-3-acetaldehyde, NAD) (No1) | H2O [mitochondrion] + indol-3-ylacetaldehyde [mitochondrion] + NAD [mitochondrion] + 5.2411e-06 prot_P40047 [cytoplasm] → 2 H+ [mitochondrion] + indole-3-acetate [mitochondrion] + NADH [mitochondrion] | several | - | ALD5 [YER073W] | -
aldehyde dehydrogenase (isoamyl alcohol, NAD) (No1) | 3-methylbutanal [mitochondrion] + H+ [mitochondrion] + NADH [mitochondrion] + 1.6876e-07 prot_P07246 [cytoplasm] → isoamylol [mitochondrion] + NAD [mitochondrion] | several | - | ADH3 [YMR083W] | -
aldehyde dehydrogenase (isobutyl alcohol, NAD) (No1) | H+ [mitochondrion] + isobutyraldehyde [mitochondrion] + NADH [mitochondrion] + 1.6876e-07 prot_P07246 [cytoplasm] → isobutanol [mitochondrion] + NAD [mitochondrion] | several | - | ADH3 [YMR083W] | -
aldehyde dehydrogenase (phenylacetaldehyde, NAD) (No1) | H2O + NAD + phenylacetaldehyde + 5.5556e-06 prot_P47771 → 2 H+ + NADH + phenylacetic acid | cytoplasm | - | ALD2 [YMR170C] | -
aldehyde dehydrogenase (tryptophol, NAD) (No1) | H+ [mitochondrion] + indol-3-ylacetaldehyde [mitochondrion] + NADH [mitochondrion] + 1.6876e-07 prot_P07246 [cytoplasm] → NAD [mitochondrion] + tryptophol [mitochondrion] | several | - | ADH3 [YMR083W] | -
Aminobutyraldehyde dehydrogenase (No1) | 4-aminobutanal [mitochondrion] + H2O [mitochondrion] + NAD [mitochondrion] + 5.2411e-06 prot_P40047 [cytoplasm] → gamma-aminobutyrate [mitochondrion] + 2 H+ [mitochondrion] + NADH [mitochondrion] | several | - | ALD5 [YER073W] | -
C-5 sterol desaturase (No1) | episterol + H+ + NADPH + oxygen + 2.6455e-05 prot_P32353 → ergosta-5,7,24(28)-trien-3beta-ol + 2 H2O + NADP(+) | cytoplasm | - | ERG3 [YLR056W] | -
cysteine synthase (No1) | hydrogen sulfide + O-acetyl-L-serine + 1.1973e-06 prot_P06106 → acetate + H+ + L-cysteine | cytoplasm | - | MET17 [YLR303W] | -
cystathionine gamma-synthase (No1) | L-cysteine + O-acetyl-L-homoserine + 2.2957e-06 prot_Q04533 → acetate + H+ + L-cystathionine | cytoplasm | - | YML082W | -
cystathionine b-lyase (No1) | H2O + L-cystathionine + 6.132e-06 prot_P53101 → ammonium + L-homocysteine + pyruvate | cytoplasm | - | STR3 [YGL184C] | -
5-methyltetrahydropteroyltriglutamate-homocysteine S-methyltransferase (No1) | 5-methyltetrahydropteroyltri-L-glutamic acid + L-homocysteine + 0.00061728 prot_P05694 → L-methionine + tetrahydropteroyltri-L-glutamic acid | cytoplasm | - | MET6 [YER091C] | -
methionine adenosyltransferase (No1) | ATP + H2O + L-methionine + 3.7037e-05 prot_P19358 → diphosphate + phosphate + S-adenosyl-L-methionine | cytoplasm | - | SAM2 [YDR502C] | -
homocysteine S-methyltransferase (No1) | L-homocysteine + S-adenosyl-L-methionine + 0.00073099 prot_Q08985 → H+ + L-methionine + S-adenosyl-L-homocysteine | cytoplasm | - | SAM4 [YPL273W] | -
S-adenosyl-methionine delta-24-sterol-c-methyltransferase (No1) | S-adenosyl-L-methionine + zymosterol + 0.021368 prot_P25087 → fecosterol + H+ + S-adenosyl-L-homocysteine | cytoplasm | - | ERG6 [YML008C] | -
uroporphyrinogen methyltransferase (No1) | 2 S-adenosyl-L-methionine + uroporphyrinogen III + 7.3099e-06 prot_P36150 → H+ + precorrin-2 + 2 S-adenosyl-L-homocysteine | cytoplasm | - | MET1 [YKR069W] | -
sirohydrochlorin dehydrogenase (No1) | NAD + precorrin-2 + 1.2022e-05 prot_P15807 → H+ + NADH + sirohydrochlorin | cytoplasm | - | MET8 [YBR213W] | -
sirohydrochlorin ferrochetalase (No1) | iron(2+) + sirohydrochlorin + 1.2022e-05 prot_P15807 → 3 H+ + siroheme | cytoplasm | - | MET8 [YBR213W] | -
methionine synthase (No1) | 5-methyltetrahydrofolate + L-homocysteine + 0.00061728 prot_P05694 → H+ + L-methionine + THF | cytoplasm | - | MET6 [YER091C] | -
FMN adenylyltransferase (No1) | ATP + FMN + H+ + 3.7534e-05 prot_P38913 → diphosphate + FAD | cytoplasm | - | FAD1 [YDL045C] | -
formaldehyde dehydrogenase (No1) | formaldehyde + glutathione + NAD + 0.00017361 prot_P32771 → H+ + NADH + S-formylglutathione | cytoplasm | - | SFA1 [YDL168W] | -
glucan 1,4-alpha-glucosidase (No1) | glycogen + H2O + 1.0808e-07 prot_Q06625 → D-glucose | cytoplasm | - | GDB1 [YPR184W] | -
hexokinase (D-glucose:ATP) (arm) | ATP + D-glucose → pmet_r_0534 | cytoplasm | - | EMI2 [YDR516C] or HXK2 [YGL253W] | -
hexokinase (D-glucose:ATP) (No1) | pmet_r_0534 + 1.8618e-07 prot_Q04409 → ADP + D-glucose 6-phosphate + H+ | cytoplasm | - | EMI2 [YDR516C] | -
hexokinase (D-glucose:ATP) (No2) | 5.7475e-07 prot_P04807 + pmet_r_0534 → ADP + D-glucose 6-phosphate + H+ | cytoplasm | - | HXK2 [YGL253W] | -
glutamate-5-semialdehyde dehydrogenase (No1) | H+ + L-gamma-glutamyl phosphate + NADPH + 3.1271e-06 prot_P54885 → L-glutamic 5-semialdehyde + NADP(+) + phosphate | cytoplasm | - | PRO2 [YOR323C] | -
glycogen phosphorylase (No1) | glycogen + phosphate + 5.5006e-06 prot_P06738 → D-glucose 1-phosphate | cytoplasm | - | GPH1 [YPR160W] | -
GTP cyclohydrolase II (No1) | GTP + 3 H2O + 6.43e-07 prot_P38066 → 2,5-diamino-4-hydroxy-6-(5-phosphoribosylamino)pyrimidine + diphosphate + formate + 2 H+ | cytoplasm | - | RIB1 [YBL033C] | -
hexokinase (D-fructose:ATP) (No1) | ATP + D-fructose + 4.4587e-06 prot_P04807 → ADP + D-fructose 6-phosphate + H+ | cytoplasm | - | HXK2 [YGL253W] | -
hexokinase (D-mannose:ATP) (No1) | ATP + D-mannose + 4.4587e-06 prot_P04807 → ADP + D-mannose 6-phosphate + H+ | cytoplasm | - | HXK2 [YGL253W] | -
isocitrate dehydrogenase (NADP+), peroxisomal (No1) | isocitrate [peroxisome] + NADP(+) [peroxisome] + 1.0893e-06 prot_P21954 [cytoplasm] → 2-oxoglutarate [peroxisome] + CO2 [peroxisome] + NADPH [peroxisome] | several | - | IDP1 [YDL066W] | -
aspartate transaminase (No1) | 2-oxoglutarate [peroxisome] + L-aspartate [peroxisome] + 5.2411e-07 prot_P23542 [cytoplasm] → L-glutamate [peroxisome] + oxaloacetate [peroxisome] | several | - | AAT2 [YLR027C] | -
tyrosine transaminase (No1) | 3-(4-hydroxyphenyl)pyruvate [peroxisome] + L-glutamate [peroxisome] + 4.1459e-07 prot_P23542 [cytoplasm] → 2-oxoglutarate [peroxisome] + L-tyrosine [peroxisome] | several | - | AAT2 [YLR027C] | -
L-erythro-4-hydroxyglutamate:2-oxoglutarate aminotransferase (No1) | 2-oxoglutarate [peroxisome] + erythro-4-hydroxy-L-glutamic acid [peroxisome] + 8.6266e-07 prot_P23542 [cytoplasm] → 4-hydroxy-2-oxoglutarate [peroxisome] + L-glutamate [peroxisome] | several | - | AAT2 [YLR027C] | -
aspartate transaminase (reversible) (No1) | L-glutamate [peroxisome] + oxaloacetate [peroxisome] + 4.1459e-07 prot_P23542 [cytoplasm] → 2-oxoglutarate [peroxisome] + L-aspartate [peroxisome] | several | - | AAT2 [YLR027C] | -